Pentose phosphate pathway in Bacillus fungorum

Class: Carbohydrate degradation. Proteins placed by automatic annotation (unreviewed entries).

Sub-pathway: D-ribose 5-phosphate from D-ribulose 5-phosphate (non-oxidative stage)
Step 1 of 1: ribose-5-phosphate isomerase (EC 5.3.1.6). Genes: rpiA (CO726_13735, A0A2G6QDX4)
  aldehydo-D-ribose 5-phosphate = D-ribulose 5-phosphate [RHEA:14657]

Sub-pathway: D-glyceraldehyde 3-phosphate and beta-D-fructose 6-phosphate from D-ribose 5-phosphate and D-xylulose 5-phosphate (non-oxidative stage)
Step 2 of 3: transaldolase (EC 2.2.1.2). Genes: fsa (CO726_20305, A0A2G6QAT9), fsa (CO726_17735, A0A2G6QB22)
  D-sedoheptulose 7-phosphate + D-glyceraldehyde 3-phosphate = D-erythrose 4-phosphate + beta-D-fructose 6-phosphate [RHEA:17053]

Sub-pathway: D-ribulose 5-phosphate from D-glucose 6-phosphate (oxidative stage)
Step 1 of 3: glucose-6-phosphate dehydrogenase (NADP(+)) (EC 1.1.1.49); glucose-6-phosphate dehydrogenase [NAD(P)(+)] (EC 1.1.1.363). Genes: zwf (CO726_17725, A0A2G6QCE1)
  D-glucose 6-phosphate + NADP(+) = 6-phospho-D-glucono-1,5-lactone + NADPH + H(+) [RHEA:15841]
